Proline degradation in Pseudobutyrivibrio xylanivorans MA3014

Genome GCF_008935055.1 (Clostridia); 1 of 2 orthologous groups present.

- AdhE, Succinate-semialdehyde dehydrogenase (COG1012; EC 1.2.1.16): FXF36_RS06985 (WP_151623098.1, 473 aa), FXF36_RS07015 (WP_151623103.1, 438 aa)
Not found in this genome: PutA (COG0506)
